Organism: Sporomusa ovata. Proteins placed by automatic annotation (unreviewed entries).

Member: D-alanine--D-alanine ligase (EC 6.3.2.4). Genes: ddl (SpAn4DRAFT_3813, A0A0U1KV47)
  2 D-alanine + ATP = D-alanyl-D-alanine + ADP + phosphate + H(+) [RHEA:11224]
Member: UDP-N-acetylmuramate dehydrogenase (EC 1.3.1.98). Genes: murB (SpAn4DRAFT_0698, A0A0U1L3J5)
  UDP-N-acetyl-alpha-D-muramate + NADP(+) = UDP-N-acetyl-3-O-(1-carboxyvinyl)-alpha-D-glucosamine + NADPH + H(+) [RHEA:12248]
Member: glutamate racemase (EC 5.1.1.3). Genes: murI (SpAn4DRAFT_3689, A0A0U1KY15), murI (SpAn4DRAFT_4308, A0A0U1L5I5)
  L-glutamate = D-glutamate [RHEA:12813]
Member: UDP-N-acetylmuramoyl-L-alanine--D-glutamate ligase (EC 6.3.2.9). Genes: murD (SpAn4DRAFT_3808, A0A0U1KWL5)
  UDP-N-acetyl-alpha-D-muramoyl-L-alanine + D-glutamate + ATP = UDP-N-acetyl-alpha-D-muramoyl-L-alanyl-D-glutamate + ADP + phosphate + H(+) [RHEA:16429]
Member: UDP-N-acetylglucosamine 1-carboxyvinyltransferase (EC 2.5.1.7). Genes: murA (SpAn4DRAFT_1588, A0A0U1KU43), murA (SpAn4DRAFT_3812, A0A0U1KV38)
  phosphoenolpyruvate + UDP-N-acetyl-alpha-D-glucosamine = UDP-N-acetyl-3-O-(1-carboxyvinyl)-alpha-D-glucosamine + phosphate [RHEA:18681]
Member: UDP-N-acetylmuramate--L-alanine ligase (EC 6.3.2.8). Genes: murC (SpAn4DRAFT_3811, A0A0U1KVE7)
  UDP-N-acetyl-alpha-D-muramate + L-alanine + ATP = UDP-N-acetyl-alpha-D-muramoyl-L-alanine + ADP + phosphate + H(+) [RHEA:23372]
Member: UDP-N-acetylmuramoyl-L-alanyl-D-glutamate--2,6-diaminopimelate ligase (EC 6.3.2.13). Genes: murE (SpAn4DRAFT_3805, A0A0U1KV20)
  UDP-N-acetyl-alpha-D-muramoyl-L-alanyl-D-glutamate + meso-2,6-diaminopimelate + ATP = UDP-N-acetyl-alpha-D-muramoyl-L-alanyl-gamma-D-glutamyl-meso-2,6-diaminopimelate + ADP + phosphate + H(+) [RHEA:23676]
Member: peptidoglycan glycosyltransferase (EC 2.4.99.28). Genes: rodA (SpAn4DRAFT_2986, A0A0U1KYT0)
  [GlcNAc-(1->4)-Mur2Ac(oyl-L-Ala-gamma-D-Glu-L-Lys-D-Ala-D-Ala)](n)-di-trans,octa-cis-undecaprenyl diphosphate + beta-D-GlcNAc-(1->4)-Mur2Ac(oyl-L-Ala-gamma-D-Glu-L-Lys-D-Ala-D-Ala)-di-trans,octa-cis-undecaprenyl diphosphate = [GlcNAc-(1->4)-Mur2Ac(oyl-L-Ala-gamma-D-Glu-L-Lys-D-Ala-D-Ala)](n+1)-di-trans,octa-cis-undecaprenyl diphosphate + di-trans,octa-cis-undecaprenyl diphosphate + H(+) [RHEA:23708]
Member: UDP-N-acetylmuramoyl-tripeptide--D-alanyl-D-alanine ligase (EC 6.3.2.10). Genes: murF (SpAn4DRAFT_3806, A0A0U1KVA7)
  D-alanyl-D-alanine + UDP-N-acetyl-alpha-D-muramoyl-L-alanyl-gamma-D-glutamyl-meso-2,6-diaminopimelate + ATP = UDP-N-acetyl-alpha-D-muramoyl-L-alanyl-gamma-D-glutamyl-meso-2,6-diaminopimeloyl-D-alanyl-D-alanine + ADP + phosphate + H(+) [RHEA:28374]
Member: phospho-N-acetylmuramoyl-pentapeptide-transferase (EC 2.7.8.13). Genes: mraY (SpAn4DRAFT_3807, A0A0U1KV37)
  UDP-N-acetyl-alpha-D-muramoyl-L-alanyl-gamma-D-glutamyl-meso-2,6-diaminopimeloyl-D-alanyl-D-alanine + di-trans,octa-cis-undecaprenyl phosphate = di-trans,octa-cis-undecaprenyl diphospho-N-acetyl-alpha-D-muramoyl-L-alanyl-D-glutamyl-meso-2,6-diaminopimeloyl-D-alanyl-D-alanine + UMP [RHEA:28386]
Member: undecaprenyldiphospho-muramoylpentapeptide beta-N-acetylglucosaminyltransferase (EC 2.4.1.227). Genes: murG (SpAn4DRAFT_3810, A0A0U1KVJ3)
  di-trans,octa-cis-undecaprenyl diphospho-N-acetyl-alpha-D-muramoyl-L-alanyl-D-glutamyl-meso-2,6-diaminopimeloyl-D-alanyl-D-alanine + UDP-N-acetyl-alpha-D-glucosamine = di-trans,octa-cis-undecaprenyl diphospho-[N-acetyl-alpha-D-glucosaminyl-(1->4)]-N-acetyl-alpha-D-muramoyl-L-alanyl-D-glutamyl-meso-2,6-diaminopimeloyl-D-alanyl-D-alanine + UDP + H(+) [RHEA:31227]
Other members. Genes: SpAn4DRAFT_4919 (A0A0U1KTQ1), SpAn4DRAFT_5230 (A0A0U1KXY3), SpAn4DRAFT_3288 (A0A0U1KZI5), SpAn4DRAFT_2197 (A0A0U1L090), SpAn4DRAFT_3143 (A0A0U1L0K4), SpAn4DRAFT_0544 (A0A0U1L313), SpAn4DRAFT_0417 (A0A0U1L365), SpAn4DRAFT_0778 (A0A0U1L3S0), SpAn4DRAFT_0787 (A0A0U1L491)

Pathway: peptidoglycan biosynthesis (cell wall biogenesis) in Sporomusa ovata.
